A KEGG organism pathway
Organism: Methanococcoides orientis (Prokaryotes > Archaea > Methanobacteriota > Methanococcoides)
The steps and any description are KEGG's general ones. This genome's genes are matched to them by orthology.

## Reactions
D-Glucose 1-phosphate => dTDP-glucose. dTTP + D-Glucose 1-phosphate <=> Diphosphate + dTDP-glucose (R02328, EC 2.7.7.24). Catalysed by glucose-1-phosphate thymidylyltransferase: J7W08_00425; UDP-N-acetylglucosamine diphosphorylase / glucose-1-phosphate thymidylyltransferase / UDP-N-acetylgalactosamine diphosphorylase / glucosamine-1-phosphate N-acetyltransferase / galactosamine-1-phosphate N-acetyltransferase: J7W08_00410.
D-Glucose 1-phosphate <=> D-Glucose 6-phosphate (R08639, EC 5.4.2.2). Catalysed by phosphomannomutase / phosphoglucomutase: glmM (J7W08_11660).
D-Glucose 6-phosphate <=> 1D-myo-Inositol 3-phosphate (R07324, EC 5.5.1.4). Catalysed by myo-inositol-1-phosphate synthase: J7W08_00660.
1D-myo-Inositol 3-phosphate => myo-Inositol. 1D-myo-Inositol 3-phosphate + H2O <=> myo-Inositol + Orthophosphate (R01187, EC 3.1.3.25). Catalysed by myo-inositol-1(or 4)-monophosphatase: J7W08_02760.

This pathway is Streptomycin biosynthesis - Methanococcoides orientis.
KEGG pathway melo00521
Class: Metabolism > Biosynthesis of other secondary metabolites
